Tricarboxylic acid cycle in Floccifex porci

Class: Carbohydrate metabolism. Proteins placed by automatic annotation (unreviewed entries).

Sub-pathway: (S)-malate from fumarate
Step 1 of 1: fumarate hydratase (EC 4.2.1.2). Genes: fumC (FYJ50_03910, A0A7X2N2K5)
  (S)-malate = fumarate + H2O [RHEA:12460]

Sub-pathway: isocitrate from oxaloacetate
Step 1 of 2: citrate synthase (unknown stereospecificity) (EC 2.3.3.16); citrate (Si)-synthase (EC 2.3.3.1). Genes: FYJ50_05460 (A0A7X2T402)
  oxaloacetate + acetyl-CoA + H2O = citrate + CoA + H(+) [RHEA:16845]

Not placed at a step:
Other members. Genes: FYJ50_00020 (A0A7X2T2Z9)
